Purine metabolism - Aciduliprofundum sp. MAR08-339
KEGG pathway acf00230
Organism: Aciduliprofundum sp. MAR08-339 (Prokaryotes > Archaea > Thermoplasmatota > Aciduliprofundum)
Genes are placed on KEGG's reference pathway by orthology. The organism may not use every step.
Class: Metabolism > Nucleotide metabolism

## Adenine ribonucleotide biosynthesis, IMP => ADP,ATP (module M00049, complete in this genome)
(1) IMP => N6-(1,2-Dicarboxyethyl)-AMP. GTP + IMP + L-Aspartate <=> GDP + Orthophosphate + N6-(1,2-Dicarboxyethyl)-AMP (R01135, EC 6.3.4.4). Catalysed by adenylosuccinate synthase: AciM339_0650.
(2) N6-(1,2-Dicarboxyethyl)-AMP => AMP. N6-(1,2-Dicarboxyethyl)-AMP <=> Fumarate + AMP (R01083, EC 4.3.2.2). Catalysed by adenylosuccinate lyase: AciM339_1488.
(3) AMP <=> ADP. ATP + AMP <=> 2 ADP (R00127, EC 2.7.4.3). Catalysed by adenylate kinase: AciM339_1122; adenylate kinase: AciM339_1341.
(4) ADP <=> ATP. ATP + NDP <=> ADP + Nucleoside triphosphate (R00331, EC 2.7.4.6). Catalysed by nucleoside-diphosphate kinase: AciM339_1327.

## De novo purine biosynthesis, PRPP + glutamine => IMP (module M00048, partly present)
(1) 5-Phospho-alpha-D-ribose 1-diphosphate + L-Glutamine => 5-Phosphoribosylamine. 5-Phosphoribosylamine + Diphosphate + L-Glutamate <=> L-Glutamine + 5-Phospho-alpha-D-ribose 1-diphosphate + H2O (R01072, EC 2.4.2.14). Catalysed by amidophosphoribosyltransferase: AciM339_1201.
(2) 5-Phosphoribosylamine => 5'-Phosphoribosylglycinamide. ATP + 5-Phosphoribosylamine + Glycine <=> ADP + Orthophosphate + 5'-Phosphoribosylglycinamide (R04144, EC 6.3.4.13). Catalysed by phosphoribosylamine---glycine ligase: AciM339_1413.
(3) 5'-Phosphoribosylglycinamide => 5'-Phosphoribosyl-N-formylglycinamide. 10-Formyltetrahydrofolate + 5'-Phosphoribosylglycinamide <=> Tetrahydrofolate + 5'-Phosphoribosyl-N-formylglycinamide (R04325, EC 2.1.2.2). Catalysed by phosphoribosylglycinamide formyltransferase 1: AciM339_0560.
(4) 5'-Phosphoribosyl-N-formylglycinamide => 2-(Formamido)-N1-(5'-phosphoribosyl)acetamidine. ATP + 5'-Phosphoribosyl-N-formylglycinamide + L-Glutamine + H2O <=> ADP + Orthophosphate + 2-(Formamido)-N1-(5'-phosphoribosyl)acetamidine + L-Glutamate (R04463, EC 6.3.5.3). Catalysed by phosphoribosylformylglycinamidine synthase subunit PurS: AciM339_0090; phosphoribosylformylglycinamidine synthase subunit PurQ / glutaminase: AciM339_0092; phosphoribosylformylglycinamidine synthase subunit PurL: AciM339_0091.
(5) 2-(Formamido)-N1-(5'-phosphoribosyl)acetamidine => Aminoimidazole ribotide. ATP + 2-(Formamido)-N1-(5'-phosphoribosyl)acetamidine <=> ADP + Orthophosphate + Aminoimidazole ribotide (R04208, EC 6.3.3.1). Catalysed by phosphoribosylformylglycinamidine cyclo-ligase: AciM339_1483.
(6) Aminoimidazole ribotide => 5-Carboxyamino-1-(5-phospho-D-ribosyl)imidazole. Reaction R07404. No gene is listed for this step.
(7) 5-Carboxyamino-1-(5-phospho-D-ribosyl)imidazole <=> 1-(5-Phospho-D-ribosyl)-5-amino-4-imidazolecarboxylate (R07405, EC 5.4.99.18). Catalysed by 5-(carboxyamino)imidazole ribonucleotide mutase: AciM339_0555.
(8) 1-(5-Phospho-D-ribosyl)-5-amino-4-imidazolecarboxylate <=> 1-(5'-Phosphoribosyl)-5-amino-4-(N-succinocarboxamide)-imidazole. ATP + 1-(5-Phospho-D-ribosyl)-5-amino-4-imidazolecarboxylate + L-Aspartate <=> ADP + Orthophosphate + 1-(5'-Phosphoribosyl)-5-amino-4-(N-succinocarboxamide)-imidazole (R04591, EC 6.3.2.6). Catalysed by phosphoribosylaminoimidazole-succinocarboxamide synthase: AciM339_0603.
(9) 1-(5'-Phosphoribosyl)-5-amino-4-(N-succinocarboxamide)-imidazole <=> 1-(5'-Phosphoribosyl)-5-amino-4-imidazolecarboxamide. 1-(5'-Phosphoribosyl)-5-amino-4-(N-succinocarboxamide)-imidazole <=> Fumarate + 1-(5'-Phosphoribosyl)-5-amino-4-imidazolecarboxamide (R04559, EC 4.3.2.2). Catalysed by adenylosuccinate lyase: AciM339_1488.
(10) 1-(5'-Phosphoribosyl)-5-amino-4-imidazolecarboxamide => 1-(5'-Phosphoribosyl)-5-formamido-4-imidazolecarboxamide. 10-Formyltetrahydrofolate + 1-(5'-Phosphoribosyl)-5-amino-4-imidazolecarboxamide <=> Tetrahydrofolate + 1-(5'-Phosphoribosyl)-5-formamido-4-imidazolecarboxamide (R04560, EC 2.1.2.3). Catalysed by phosphoribosylaminoimidazolecarboxamide formyltransferase / IMP cyclohydrolase: AciM339_0155.
(11) 1-(5'-Phosphoribosyl)-5-formamido-4-imidazolecarboxamide <=> IMP. IMP + H2O <=> 1-(5'-Phosphoribosyl)-5-formamido-4-imidazolecarboxamide (R01127, EC 3.5.4.10). Catalysed by phosphoribosylaminoimidazolecarboxamide formyltransferase / IMP cyclohydrolase: AciM339_0155.

## Guanine ribonucleotide biosynthesis, IMP => GDP,GTP (module M00050, partly present)
(1) IMP => Xanthosine 5'-phosphate. IMP + NAD+ + H2O <=> Xanthosine 5'-phosphate + NADH + H+ (R01130, EC 1.1.1.205). Catalysed by IMP dehydrogenase: AciM339_0729.
(2) Xanthosine 5'-phosphate => GMP. ATP + Xanthosine 5'-phosphate + Ammonia <=> AMP + Diphosphate + GMP (R01230, EC 6.3.5.2). Catalysed by GMP synthase (glutamine-hydrolysing): AciM339_0429, AciM339_0556. Alternatively: ATP + Xanthosine 5'-phosphate + L-Glutamine + H2O <=> AMP + Diphosphate + GMP + L-Glutamate (R01231, EC 6.3.5.2). Catalysed by GMP synthase (glutamine-hydrolysing): AciM339_0429, AciM339_0556.
(3) GMP <=> GDP. Reaction R00332. No gene is listed for this step.
(4) GDP <=> GTP. ATP + GDP <=> ADP + GTP (R00330, EC 2.7.4.6). Catalysed by nucleoside-diphosphate kinase: AciM339_1327.

## Deoxyribonucleotide biosynthesis, ADP/GDP/CDP/UDP => dATP/dGTP/dCTP/dUTP (module M00053, partly present)
(1) ADP => dADP. dADP + Thioredoxin disulfide + H2O <=> Thioredoxin + ADP (R02017, EC 1.17.4.1). Catalysed by ribonucleoside-diphosphate reductase alpha chain: AciM339_0086, AciM339_1486.
(2) dADP <=> dATP. ATP + dADP <=> ADP + dATP (R01137, EC 2.7.4.6). Catalysed by nucleoside-diphosphate kinase: AciM339_1327.
(3) New starting compound: GDP => dGDP. dGDP + Thioredoxin disulfide + H2O <=> GDP + Thioredoxin (R02019, EC 1.17.4.1). Catalysed by ribonucleoside-diphosphate reductase alpha chain: AciM339_0086, AciM339_1486.
(4) dGDP <=> dGTP. ATP + dGDP <=> ADP + dGTP (R01857, EC 2.7.4.6). Catalysed by nucleoside-diphosphate kinase: AciM339_1327.
(5) New starting compound: CDP => dCDP. dCDP + Thioredoxin disulfide + H2O <=> Thioredoxin + CDP (R02024, EC 1.17.4.1). Catalysed by ribonucleoside-diphosphate reductase alpha chain: AciM339_0086, AciM339_1486.
(6) dCDP => dCTP. ATP + dCDP <=> ADP + dCTP (R02326, EC 2.7.4.6). Catalysed by nucleoside-diphosphate kinase: AciM339_1327.
(7) New starting compound: UDP => dUDP. dUDP + Thioredoxin disulfide + H2O <=> Thioredoxin + UDP (R02018, EC 1.17.4.1). Catalysed by ribonucleoside-diphosphate reductase alpha chain: AciM339_0086, AciM339_1486.
(8) dUDP => dUTP. ATP + dUDP <=> ADP + dUTP (R02331, EC 2.7.4.6). Catalysed by nucleoside-diphosphate kinase: AciM339_1327.

## Further reactions
* Guanine => Xanthine. Guanine + H2O <=> Xanthine + Ammonia (R01676, EC 3.5.4.3). Catalysed by guanine deaminase: AciM339_1037.
* D-Ribose 5-phosphate => 5-Phospho-alpha-D-ribose 1-diphosphate. ATP + D-Ribose 5-phosphate <=> AMP + 5-Phospho-alpha-D-ribose 1-diphosphate (R01049, EC 2.7.6.1). Catalysed by ribose-phosphate pyrophosphokinase: AciM339_0842.
* 1-(5'-Phosphoribosyl)-5-amino-4-imidazolecarboxamide <=> 5-Amino-4-imidazolecarboxyamide. 1-(5'-Phosphoribosyl)-5-amino-4-imidazolecarboxamide + Diphosphate <=> 5-Amino-4-imidazolecarboxyamide + 5-Phospho-alpha-D-ribose 1-diphosphate (R04378, EC 2.4.2.7). Catalysed by adenine phosphoribosyltransferase: AciM339_0168.
* Adenine => Hypoxanthine. Adenine + H2O <=> Hypoxanthine + Ammonia (R01244, EC 3.5.4.2). Catalysed by adenine deaminase: AciM339_0782.
* dAMP <=> dADP. ATP + dAMP <=> ADP + dADP (R01547, EC 2.7.4.3). Catalysed by adenylate kinase: AciM339_1122; adenylate kinase: AciM339_1341.
* AMP <=> Adenine. AMP + Diphosphate <=> Adenine + 5-Phospho-alpha-D-ribose 1-diphosphate (R00190, EC 2.4.2.7). Catalysed by adenine phosphoribosyltransferase: AciM339_0168.
* AMP => Adenine. AMP + Orthophosphate <=> Adenine + D-Ribose 1,5-bisphosphate (R10836, EC 2.4.2.57). Catalysed by AMP phosphorylase: AciM339_0725.
* Inosine <=> IMP. ATP + Inosine <=> ADP + IMP (R01131, EC 2.7.1.73). Catalysed by nucleoside kinase: AciM339_0562.
* Carbamoyl phosphate => HCO3- + Ammonia. ATP + Ammonia + HCO3- <=> ADP + Carbamoyl phosphate + H2O (R00150, EC 2.7.2.2). Catalysed by carbamate kinase: AciM339_0042.
* ADP => P1,P4-Bis(5'-adenosyl)tetraphosphate. ADP + ATP <=> Orthophosphate + P1,P4-Bis(5'-adenosyl)tetraphosphate (R00126, EC 2.7.7.53). Catalysed by ATP adenylyltransferase: AciM339_1094.
* P1,P4-Bis(5'-adenosyl)tetraphosphate => ATP. P1,P4-Bis(5'-adenosyl)tetraphosphate + H2O <=> ATP + AMP (R00184, EC 3.6.1.17). Catalysed by bis(5'-nucleosidyl)-tetraphosphatase: AciM339_0101.
* ATP => ADP. ATP + H2O <=> ADP + Orthophosphate (R00086, EC 3.6.1.15). Catalysed by nucleoside-triphosphatase: AciM339_0768.
* ATP => 3',5'-Cyclic AMP. ATP <=> 3',5'-Cyclic AMP + Diphosphate (R00089, EC 4.6.1.1). Catalysed by adenylate cyclase, class 2: AciM339_0412.
* ATP => dATP. ATP + Formate <=> dATP + CO2 + H2O (R11634, EC 1.1.98.6). Catalysed by ribonucleoside-triphosphate reductase (formate): AciM339_0527.
* GMP <=> Guanosine. ATP + Guanosine <=> ADP + GMP (R01228, EC 2.7.1.73). Catalysed by nucleoside kinase: AciM339_0562.
* dGTP => dGMP. dGTP + H2O <=> dGMP + Diphosphate (R01855, EC 3.6.1.-). Catalysed by XTP/dITP diphosphohydrolase: AciM339_0380.
* N6-Succino-2-amino-2'-deoxyadenylate => dZMP. N6-Succino-2-amino-2'-deoxyadenylate <=> dZMP + Fumarate (R12851, EC 4.3.2.2). Catalysed by adenylosuccinate lyase: AciM339_1488.
* dZDP => dZTP. dZDP + ATP <=> dZTP + ADP (R12853, EC 2.7.4.6). Catalysed by nucleoside-diphosphate kinase: AciM339_1327.
* GTP => 3',5'-Cyclic GMP. GTP <=> 3',5'-Cyclic GMP + Diphosphate (R00434, EC 4.6.1.1). Catalysed by adenylate cyclase, class 2: AciM339_0412.
* GTP => P1,P4-Bis(5'-guanosyl) tetraphosphate. P1,P4-Bis(5'-guanosyl) tetraphosphate + H2O <=> GTP + GMP (R01232, EC 3.6.1.17). Catalysed by bis(5'-nucleosidyl)-tetraphosphatase: AciM339_0101.
* GTP => dGTP. GTP + Formate <=> dGTP + CO2 + H2O (R11633, EC 1.1.98.6). Catalysed by ribonucleoside-triphosphate reductase (formate): AciM339_0527.
* ITP => IDP. ITP + H2O <=> IDP + Orthophosphate (R00719, EC 3.6.1.73). Catalysed by inosine/xanthosine triphosphatase: AciM339_0111.
* IDP <=> ITP. ATP + IDP <=> ADP + ITP (R00722, EC 2.7.4.6). Catalysed by nucleoside-diphosphate kinase: AciM339_1327.
* ITP => IMP. ITP + H2O <=> IMP + Diphosphate (R00720, EC 3.6.1.66). Catalysed by XTP/dITP diphosphohydrolase: AciM339_0380.
* ADP-ribose => D-Ribose 5-phosphate. ADP-ribose + H2O <=> AMP + D-Ribose 5-phosphate (R01054, EC 3.6.1.13, 3.6.1.-). Catalysed by ADP-ribose diphosphatase: AciM339_1046.
* alpha-D-Ribose 1-phosphate <=> D-Ribose 5-phosphate (R01057, EC 5.4.2.2). Catalysed by phosphomannomutase / phosphoglucomutase: AciM339_0862, AciM339_1571.
* P1,P4-Bis(5'-xanthosyl) tetraphosphate => XTP. P1,P4-Bis(5'-xanthosyl) tetraphosphate + H2O <=> XTP + Xanthosine 5'-phosphate (R02805, EC 3.6.1.17). Catalysed by bis(5'-nucleosidyl)-tetraphosphatase: AciM339_0101.
* XTP => Xanthosine 5'-phosphate. XTP + H2O <=> Xanthosine 5'-phosphate + Diphosphate (R02720, EC 3.6.1.66). Catalysed by XTP/dITP diphosphohydrolase: AciM339_0380.
* dIDP <=> dITP. ATP + dIDP <=> ADP + dITP (R03530, EC 2.7.4.6). Catalysed by nucleoside-diphosphate kinase: AciM339_1327.
* dITP => 2'-Deoxyinosine 5'-phosphate. dITP + H2O <=> 2'-Deoxyinosine 5'-phosphate + Diphosphate (R03531, EC 3.6.1.66). Catalysed by XTP/dITP diphosphohydrolase: AciM339_0380.
* Adenylyl sulfate => P1,P4-Bis(5'-adenosyl)tetraphosphate. Adenylyl sulfate + ATP <=> Sulfate + P1,P4-Bis(5'-adenosyl)tetraphosphate (R01618, EC 2.7.7.53). Catalysed by ATP adenylyltransferase: AciM339_1094.

## Modules complete in this genome
* Adenine ribonucleotide biosynthesis, IMP => ADP,ATP (M00049)
* PRPP biosynthesis, ribose-5P => PRPP (M00005)
* Pentose bisphosphate pathway (nucleoside degradation), archaea, nucleoside/NMP => 3-PGA/glycerone phosphate (M00968)
